Pathway: Citrate cycle (TCA cycle) - Devosia salina
KEGG pathway dsal00020
Organism: Devosia salina (Prokaryotes > Bacteria > Alphaproteobacteria > Devosia)
The steps and any description are KEGG's general ones. This genome's genes are matched to them by orthology.
Class: Metabolism > Carbohydrate metabolism

Citrate cycle (TCA cycle, Krebs cycle) (module M00009, complete in this genome):
1. Acetyl-CoA + Oxaloacetate <=> Citrate. Citrate + CoA <=> Acetyl-CoA + H2O + Oxaloacetate (R00351, EC 2.3.3.1). Catalysed by citrate synthase: K1X15_02830, K1X15_02835, gltA (K1X15_08110).
2. Citrate <=> Isocitrate. Citrate <=> cis-Aconitate + H2O (R01325, EC 4.2.1.3). Catalysed by aconitate hydratase: acnA (K1X15_19880). Then: Isocitrate <=> cis-Aconitate + H2O (R01900, EC 4.2.1.3). Catalysed by aconitate hydratase: acnA. Alternatively: Citrate <=> Isocitrate (R01324, EC 4.2.1.3). Catalysed by aconitate hydratase: acnA.
3. Isocitrate => 2-Oxoglutarate. Isocitrate + NADP+ <=> Oxalosuccinate + NADPH + H+ (R01899, EC 1.1.1.42). Catalysed by isocitrate dehydrogenase: K1X15_11350. Then: Oxalosuccinate <=> 2-Oxoglutarate + CO2 (R00268, EC 1.1.1.42). Catalysed by isocitrate dehydrogenase: K1X15_11350. Alternatively: Isocitrate + NADP+ <=> 2-Oxoglutarate + CO2 + NADPH + H+ (R00267, EC 1.1.1.42). Catalysed by isocitrate dehydrogenase: K1X15_11350.
4. 2-Oxoglutarate + Enzyme N6-(lipoyl)lysine => [Dihydrolipoyllysine-residue succinyltransferase] S-succinyldihydrolipoyllysine. 2-Oxoglutarate + Thiamin diphosphate <=> 3-Carboxy-1-hydroxypropyl-ThPP + CO2 (R00621, EC 1.2.4.2). Catalysed by 2-oxoglutarate dehydrogenase E1 component: K1X15_15110. Then: 3-Carboxy-1-hydroxypropyl-ThPP + Enzyme N6-(lipoyl)lysine <=> [Dihydrolipoyllysine-residue succinyltransferase] S-succinyldihydrolipoyllysine + Thiamin diphosphate (R03316, EC 1.2.4.2). Catalysed by 2-oxoglutarate dehydrogenase E1 component: K1X15_15110. Alternatively: 2-Oxoglutarate + Enzyme N6-(lipoyl)lysine <=> [Dihydrolipoyllysine-residue succinyltransferase] S-succinyldihydrolipoyllysine + CO2 (R01700, EC 1.2.4.2). Catalysed by 2-oxoglutarate dehydrogenase E1 component: K1X15_15110.
5. [Dihydrolipoyllysine-residue succinyltransferase] S-succinyldihydrolipoyllysine <=> Succinyl-CoA + Enzyme N6-(dihydrolipoyl)lysine. Succinyl-CoA + Enzyme N6-(dihydrolipoyl)lysine <=> CoA + [Dihydrolipoyllysine-residue succinyltransferase] S-succinyldihydrolipoyllysine (R02570, EC 2.3.1.61). Catalysed by 2-oxoglutarate dehydrogenase E2 component (dihydrolipoamide succinyltransferase): odhB (K1X15_15105).
6. Enzyme N6-(dihydrolipoyl)lysine <=> Enzyme N6-(lipoyl)lysine. Enzyme N6-(dihydrolipoyl)lysine + NAD+ <=> Enzyme N6-(lipoyl)lysine + NADH + H+ (R07618, EC 1.8.1.4). Catalysed by dihydrolipoyl dehydrogenase: lpdA (K1X15_08395), lpdA (K1X15_15085).
7. Succinyl-CoA <=> Succinate. ATP + Succinate + CoA <=> ADP + Orthophosphate + Succinyl-CoA (R00405, EC 6.2.1.5). Catalysed by succinyl-CoA synthetase alpha subunit: sucD (K1X15_15115); succinyl-CoA synthetase beta subunit: sucC (K1X15_15125).
8. Succinate <=> Fumarate. Quinone + Succinate <=> Hydroquinone + Fumarate (R02164, EC 1.3.5.1). Catalysed by succinate dehydrogenase flavoprotein subunit: sdhA (K1X15_19415); succinate dehydrogenase iron-sulfur subunit: K1X15_19400; succinate dehydrogenase cytochrome b subunit: sdhC (K1X15_19425); succinate dehydrogenase membrane anchor subunit: sdhD (K1X15_19420).
9. Fumarate <=> (S)-Malate. (S)-Malate <=> Fumarate + H2O (R01082, EC 4.2.1.2). Catalysed by fumarate hydratase, class II: fumC (K1X15_18070).
10. (S)-Malate <=> Oxaloacetate. (S)-Malate + NAD+ <=> Oxaloacetate + NADH + H+ (R00342, EC 1.1.1.37). Catalysed by malate dehydrogenase: mdh (K1X15_15130).

Pyruvate oxidation, pyruvate => acetyl-CoA (module M00307, complete in this genome):
1. Pyruvate + Thiamin diphosphate => 2-(alpha-Hydroxyethyl)thiamine diphosphate. Pyruvate + Thiamin diphosphate <=> 2-(alpha-Hydroxyethyl)thiamine diphosphate + CO2 (R00014, EC 1.2.4.1). Catalysed by pyruvate dehydrogenase E1 component subunit alpha: pdhA (K1X15_08420); pyruvate dehydrogenase E1 component subunit beta: K1X15_08410; pyruvate dehydrogenase E1 component: K1X15_04365.
2. 2-(alpha-Hydroxyethyl)thiamine diphosphate + Enzyme N6-(lipoyl)lysine <=> [Dihydrolipoyllysine-residue acetyltransferase] S-acetyldihydrolipoyllysine + Thiamin diphosphate (R03270, EC 1.2.4.1). Catalysed by pyruvate dehydrogenase E1 component subunit alpha: pdhA; pyruvate dehydrogenase E1 component subunit beta: K1X15_08410; pyruvate dehydrogenase E1 component: K1X15_04365.
3. [Dihydrolipoyllysine-residue acetyltransferase] S-acetyldihydrolipoyllysine <=> Acetyl-CoA + Enzyme N6-(dihydrolipoyl)lysine. Acetyl-CoA + Enzyme N6-(dihydrolipoyl)lysine <=> CoA + [Dihydrolipoyllysine-residue acetyltransferase] S-acetyldihydrolipoyllysine (R02569, EC 2.3.1.12). Catalysed by pyruvate dehydrogenase E2 component (dihydrolipoyllysine-residue acetyltransferase): K1X15_08405.
* Alternative to steps 1-3: Pyruvate => Acetyl-CoA. Pyruvate + CoA + NAD+ <=> Acetyl-CoA + CO2 + NADH + H+ (R00209, EC 1.2.1.104). Catalysed by pyruvate dehydrogenase E1 component subunit alpha: pdhA; pyruvate dehydrogenase E1 component subunit beta: K1X15_08410; pyruvate dehydrogenase E1 component: K1X15_04365; dihydrolipoyl dehydrogenase: lpdA; pyruvate dehydrogenase E2 component (dihydrolipoyllysine-residue acetyltransferase): K1X15_08405.
4. Enzyme N6-(dihydrolipoyl)lysine <=> Enzyme N6-(lipoyl)lysine. Reaction R07618 (lpdA), as in step 6 of module M00009.

Further reactions:
* Oxaloacetate => Phosphoenolpyruvate. ATP + Oxaloacetate <=> ADP + Phosphoenolpyruvate + CO2 (R00341, EC 4.1.1.49). Catalysed by phosphoenolpyruvate carboxykinase (ATP): pckA (K1X15_00835).
* Pyruvate => Oxaloacetate. ATP + Pyruvate + HCO3- <=> ADP + Orthophosphate + Oxaloacetate (R00344, EC 6.4.1.1). Catalysed by pyruvate carboxylase: pyc (K1X15_18135).

Modules complete in this genome:
* Citrate cycle, first carbon oxidation, oxaloacetate => 2-oxoglutarate (M00010)
* Citrate cycle, second carbon oxidation, 2-oxoglutarate => oxaloacetate (M00011)
* Gluconeogenesis, oxaloacetate => fructose-6P (M00003)
* Citrate cycle (TCA cycle, Krebs cycle) (M00009)
* Pyruvate oxidation, pyruvate => acetyl-CoA (M00307)
